IMP biosynthesis via de novo pathway in Spiroplasma gladiatoris

Class: Purine metabolism. Proteins placed by automatic annotation (unreviewed entries).

Sub-pathway: IMP from 5-formamido-1-(5-phospho-D-ribosyl)imidazole-4-carboxamide
Step 1 of 1: IMP cyclohydrolase (EC 3.5.4.10); phosphoribosylaminoimidazolecarboxamide formyltransferase (EC 2.1.2.3). Genes: purH (SGLAD_v1c08480, A0A4P7AIE4)
  IMP + H2O = 5-formamido-1-(5-phospho-D-ribosyl)imidazole-4-carboxamide [RHEA:18445]
  (6R)-10-formyltetrahydrofolate + 5-amino-1-(5-phospho-beta-D-ribosyl)imidazole-4-carboxamide = 5-formamido-1-(5-phospho-D-ribosyl)imidazole-4-carboxamide + (6S)-5,6,7,8-tetrahydrofolate [RHEA:22192]

Sub-pathway: N(1)-(5-phospho-D-ribosyl)glycinamide from 5-phospho-alpha-D-ribose 1-diphosphate
Step 1 of 2: amidophosphoribosyltransferase (EC 2.4.2.14). Genes: purF (SGLAD_v1c08510, A0A4P7AKG0)
  5-phospho-beta-D-ribosylamine + L-glutamate + diphosphate = 5-phospho-alpha-D-ribose 1-diphosphate + L-glutamine + H2O [RHEA:14905]
Step 2 of 2: phosphoribosylamine--glycine ligase (EC 6.3.4.13). Genes: purD (SGLAD_v1c08470, A0A4P7AK49)
  5-phospho-beta-D-ribosylamine + glycine + ATP = N(1)-(5-phospho-beta-D-ribosyl)glycinamide + ADP + phosphate + H(+) [RHEA:17453]

Sub-pathway: N(2)-formyl-N(1)-(5-phospho-D-ribosyl)glycinamide from N(1)-(5-phospho-D-ribosyl)glycinamide (10-formyl THF route)
Step 1 of 1: phosphoribosylglycinamide formyltransferase 1 (EC 2.1.2.2). Genes: purN (SGLAD_v1c08490, A0A4P7AJQ5)
  N(1)-(5-phospho-beta-D-ribosyl)glycinamide + (6R)-10-formyltetrahydrofolate = N(2)-formyl-N(1)-(5-phospho-beta-D-ribosyl)glycinamide + (6S)-5,6,7,8-tetrahydrofolate + H(+) [RHEA:15053]

Sub-pathway: 5-amino-1-(5-phospho-D-ribosyl)imidazole from N(2)-formyl-N(1)-(5-phospho-D-ribosyl)glycinamide
Step 2 of 2: phosphoribosylformylglycinamidine cyclo-ligase (EC 6.3.3.1). Genes: purM (SGLAD_v1c08500, A0A4V1AQC8)
  2-formamido-N(1)-(5-O-phospho-beta-D-ribosyl)acetamidine + ATP = 5-amino-1-(5-phospho-beta-D-ribosyl)imidazole + ADP + phosphate + H(+) [RHEA:23032]

Sub-pathway: 5-amino-1-(5-phospho-D-ribosyl)imidazole-4-carboxylate from 5-amino-1-(5-phospho-D-ribosyl)imidazole (N5-CAIR route)
Step 2 of 2: 5-(carboxyamino)imidazole ribonucleotide mutase (EC 5.4.99.18). Genes: purE (SGLAD_v1c08550, A0A4P7AHY0)
  5-carboxyamino-1-(5-phospho-D-ribosyl)imidazole + H(+) = 5-amino-1-(5-phospho-D-ribosyl)imidazole-4-carboxylate [RHEA:13193]

Sub-pathway: 5-amino-1-(5-phospho-D-ribosyl)imidazole-4-carboxamide from 5-amino-1-(5-phospho-D-ribosyl)imidazole-4-carboxylate
Step 1 of 2: phosphoribosylaminoimidazolesuccinocarboxamide synthase (EC 6.3.2.6). Genes: purC (SGLAD_v1c08520, A0A4P7AIP1)
  5-amino-1-(5-phospho-D-ribosyl)imidazole-4-carboxylate + L-aspartate + ATP = (2S)-2-[5-amino-1-(5-phospho-beta-D-ribosyl)imidazole-4-carboxamido]succinate + ADP + phosphate + 2 H(+) [RHEA:22628]
Step 2 of 2: adenylosuccinate lyase (EC 4.3.2.2). Genes: purB (SGLAD_v1c10060, A0A4P7AIB0)
  (2S)-2-[5-amino-1-(5-phospho-beta-D-ribosyl)imidazole-4-carboxamido]succinate = 5-amino-1-(5-phospho-beta-D-ribosyl)imidazole-4-carboxamide + fumarate [RHEA:23920]
  N(6)-(1,2-dicarboxyethyl)-AMP = fumarate + AMP [RHEA:16853]
